Znf366
Organism: Mus musculus (translated from human by orthology)
Identifier: Q6NS86
Protein name: Zinc finger protein 366

Regulation collected from pathway and interaction resources:
1. Ar (Androgen receptor) regulates transcription of Znf366 [HTRIdb; PMID 20610535]
2. Binding partners, no direction known: Cep70 [HuRI, IntAct; PMID 25416956, 29892012, 31515488, 32296183]